A KEGG organism pathway
Organism: Corynebacterium pseudogenitalium (Prokaryotes > Bacteria > Actinomycetota > Corynebacterium)
The steps and any description are KEGG's general ones. This genome's genes are matched to them by orthology.
Only part of this genome's gene assignments is listed here.

[Reactions]
* Acetyl-CoA <=> Acetyl phosphate. Acetyl-CoA + Orthophosphate <=> CoA + Acetyl phosphate (R00230, EC 2.3.1.8). Catalysed by phosphate acetyltransferase: pta (KBP54_09710).

The pathway described above: Taurine and hypotaurine metabolism - Corynebacterium pseudogenitalium
KEGG pathway cpsl00430
Class: Metabolism > Metabolism of other amino acids

[Modules complete in this genome]
* Phosphate acetyltransferase-acetate kinase pathway, acetyl-CoA => acetate (M00579)
